Organism: Pseudozobellia thermophila. Proteins placed by automatic annotation (unreviewed entries).

Sub-pathway: phenylpyruvate from prephenate
Step 1 of 1: prephenate dehydratase (EC 4.2.1.51). Genes: SAMN04488513_10541 (A0A1M6JIJ3)
  prephenate + H(+) = 3-phenylpyruvate + CO2 + H2O [RHEA:21648]

Pathway: L-phenylalanine biosynthesis (amino-acid biosynthesis) in Pseudozobellia thermophila.
